One subsystem of EMBL GEMs Desulfacinum hydrothermale DSM 13146, a genome-scale metabolic model of Desulfacinum hydrothermale DSM 13146: 15 reactions and 6 genes.
The model file names no subsystems; reactions are grouped by the subsystem or pathway that their identifiers have in BiGG, VMH, KEGG or MetaCyc, so a group may be only a fragment of its pathway.

- 4-Hydroxybenzoate [extracellular space] <-> 4-Hydroxybenzoate [periplasm]. 4-Hydroxybenzoate transport (extracellular), encoded by WP_084055993.1 or WP_084057395.1.
- Arsenate [extracellular space] <-> Arsenate [periplasm]. Arsenate transporter (extracellular to periplasm), encoded by WP_084055993.1 or WP_084057395.1.
- Butanol [extracellular space] <-> Butanol [periplasm]. Butanol transport via diffusion (extracellular to periplasm), encoded by WP_084055993.1 or WP_084057395.1.
- Guanine [extracellular space] <-> Guanine [periplasm]. Guanine transport via diffusion (extracellular to periplasm), encoded by WP_084055993.1 or WP_084057395.1.
- Isobutyrate [extracellular space] <-> Isobutyrate [periplasm]. Isobutyrate transport via diffusion (extracellular to periplasm), encoded by WP_084055993.1 or WP_084057395.1.
- KDO(2)-lipid IV(A) [periplasm] -> KDO(2)-lipid IV(A) [extracellular space]. KDO(2)-lipid IV A transport via vector (periplasm to extracellular), no gene assigned.
- Nitrogen [extracellular space] <-> Nitrogen [periplasm]. Nitrogen exchange, diffusion (extra-organism to periplasm), encoded by WP_084055993.1 or WP_084057395.1.
- Oxalate [extracellular space] <-> Oxalate [periplasm]. Oxalate:Formate antiporter (extracellular to periplasm), encoded by WP_084055993.1 or WP_084057395.1.
- Protoheme [periplasm] -> Protoheme [extracellular space]. Protoheme transport irreversible out via diffusion (periplasm to extracellular), no gene assigned.
- H+ [periplasm] + Salmochelin-S4-Fe-III [extracellular space] -> H+ [cytosol] + Salmochelin-S4-Fe-III [periplasm]. Salmochelin S4 Fe III transport via ton system extracellular, no gene assigned.
- Toluene [extracellular space] <-> Toluene [periplasm]. Toluene  outer membrane porin transport, encoded by WP_084055557.1 or WP_084055993.1 or WP_084057395.1.
- Novobiocin [extracellular space] <-> Novobiocin [periplasm]. Novobiocin transport via diffusion (extracellular to periplasm), spontaneous (no gene).
- H+ [periplasm] + Novobiocin [periplasm] -> H+ [cytosol] + Novobiocin [extracellular space]. Novobiocin transport via TolC system, encoded by WP_084058085.1 and WP_084058086.1 and WP_084058140.1.
- Rifampin [extracellular space] <-> Rifampin [periplasm]. Rifampin transport via diffusion (extracellular to periplasm), spontaneous (no gene).
- H+ [periplasm] + Rifampin [periplasm] -> H+ [cytosol] + Rifampin [extracellular space]. Rifampin transport via TolC system, encoded by WP_084058085.1 and WP_084058086.1 and WP_084058140.1.

Subsystem: Transport, Outer Membrane